Polypeptide chain elongation in Meridianimarinicoccus roseus

Class: Protein biosynthesis. Proteins placed by automatic annotation (unreviewed entries).

Other members. Genes: efp (DKT77_12070, A0A2V2LFK0)
